A KEGG organism pathway
Organism: Mesorhizobium jarvisii (Prokaryotes > Bacteria > Alphaproteobacteria > Mesorhizobium)
The steps and any description are KEGG's general ones. This genome's genes are matched to them by orthology.

Genes:
* EB229_18040: histidine ammonia-lyase [K01745; EC 4.3.1.3]
* EB229_24255: histidine ammonia-lyase [K01745; EC 4.3.1.3]
* hutH (EB229_26010): histidine ammonia-lyase [K01745; EC 4.3.1.3]
* EB229_30575: histidine ammonia-lyase [K01745; EC 4.3.1.3]
* EB229_34140: glycosyltransferase [K29114; EC 2.4.1.-]

This pathway is Cornified envelope formation - Mesorhizobium jarvisii.
KEGG pathway mjr04382
Class: Organismal Systems > Development and regeneration
